One subsystem of AGORA2 Micrococcus luteus 1058 MLUT, a genome-scale metabolic model of Micrococcus luteus 1058 MLUT, version 2.01: 17 reactions and 9 genes.
Reactions are grouped by the subsystem they have in other AGORA2 strains.

- Glyceraldehyde 3-phosphate + H+ + Pyruvate -> CO2 + 1-deoxy-D-xylulose 5-phosphate in the cytoplasm. 1-deoxy-D-xylulose 5-phosphate synthase (EC 4.1.3.37), encoded by Micrococcus_luteus_1058_MLUT__.RAST.CDS.1528.
- 1-deoxy-D-xylulose 5-phosphate + H+ + NADPH <-> 2-C-methyl-D-erythritol 4-phosphate + NADP+ in the cytoplasm. 1-deoxy-D-xylulose reductoisomerase, reversible (EC 1.1.1.267), encoded by Micrococcus_luteus_1058_MLUT__.RAST.CDS.2027 or Micrococcus_luteus_1058_MLUT__.RAST.CDS.1557.
- 2-C-methyl-D-erythritol 4-phosphate + CTP + H+ -> 4-(cytidine 5-diphospho)-2-C-methyl-D-erythritol + Diphosphate in the cytoplasm. 2-C-methyl-D-erythritol 4-phosphate cytidylyltransferase (EC 2.7.7.60), no gene assigned.
- 4-(cytidine 5-diphospho)-2-C-methyl-D-erythritol + ATP -> 2-phospho-4-(cytidine 5-diphospho)-2-C-methyl-D-erythritol + ADP + H+ in the cytoplasm. 4-(cytidine 5-diphospho)-2-C-methyl-D-erythritol kinase (EC 2.7.1.148), encoded by Micrococcus_luteus_1058_MLUT__.RAST.CDS.1763.
- 2-phospho-4-(cytidine 5-diphospho)-2-C-methyl-D-erythritol -> 2-C-methyl-D-erythritol 2,4-cyclodiphosphate + CMP in the cytoplasm. 2-C-methyl-D-erythritol 2,4-cyclodiphosphate synthase (EC 4.6.1.12), encoded by Micrococcus_luteus_1058_MLUT__.RAST.CDS.1631.
- 2-C-methyl-D-erythritol 2,4-cyclodiphosphate + NADH -> 1-hydroxy-2-methyl-2-(E)-butenyl 4-diphosphate + H2O + NAD+ in the cytoplasm. 2C-methyl-D-erythritol 2,4 cyclodiphosphate dehydratase (EC 1.17.7.1), encoded by Micrococcus_luteus_1058_MLUT__.RAST.CDS.2029.
- 1-hydroxy-2-methyl-2-(E)-butenyl 4-diphosphate + H+ + NADH -> Dimethylallyl diphosphate + H2O + NAD+ in the cytoplasm. 1-hydroxy-2-methyl-2-(E)-butenyl 4-diphosphate reductase (dmpp) (EC 1.17.1.2), encoded by Micrococcus_luteus_1058_MLUT__.RAST.CDS.20.
- 1-hydroxy-2-methyl-2-(E)-butenyl 4-diphosphate + H+ + NADPH <-> Dimethylallyl diphosphate + H2O + NADP+ in the cytoplasm. 4-hydroxy-3-methylbut-2-enyl diphosphate reductase (NADP), reversible (EC 1.17.1.2), encoded by Micrococcus_luteus_1058_MLUT__.RAST.CDS.20.
- 1-hydroxy-2-methyl-2-(E)-butenyl 4-diphosphate + H+ + NADH -> H2O + Isopentenyl diphosphate + NAD+ in the cytoplasm. 1-hydroxy-2-methyl-2-(E)-butenyl 4-diphosphate reductase (ipdp) (EC 1.17.1.2), encoded by Micrococcus_luteus_1058_MLUT__.RAST.CDS.20.
- 2-trans,6-trans,10-trans-geranylgeranyl diphosphate(3-) + Isopentenyl diphosphate -> all-trans-Pentaprenyl diphosphate + Diphosphate in the cytoplasm. geranylgeranyltranstransferase (EC 2.5.1.81), encoded by Micrococcus_luteus_1058_MLUT__.RAST.CDS.228.
- Isopentenyl diphosphate + all-trans-Pentaprenyl diphosphate -> all-trans-Hexaprenyl diphosphate + Diphosphate in the cytoplasm. trans-pentaprenyltranstransferase (EC 2.5.1.90), encoded by Micrococcus_luteus_1058_MLUT__.RAST.CDS.228.
- all-trans-Hexaprenyl diphosphate + Isopentenyl diphosphate -> all-trans-Heptaprenyl diphosphate + Diphosphate in the cytoplasm. trans-hexaprenyltranstransferase (EC 2.5.1.30), encoded by Micrococcus_luteus_1058_MLUT__.RAST.CDS.228.
- all-trans-Heptaprenyl diphosphate + Isopentenyl diphosphate -> all-trans-Octaprenyl diphosphate + Diphosphate in the cytoplasm. all-trans-Heptaprenyltransferase (EC 2.5.1.90), encoded by Micrococcus_luteus_1058_MLUT__.RAST.CDS.228.
- 1-hydroxy-2-methyl-2-(E)-butenyl 4-diphosphate + H+ + NADPH -> H2O + Isopentenyl diphosphate + NADP+ in the cytoplasm. isopentenyl-diphosphateNAD(P)+ oxidoreductase (EC 1.17.1.2), encoded by Micrococcus_luteus_1058_MLUT__.RAST.CDS.20.
- 2 2-trans,6-trans,10-trans-geranylgeranyl diphosphate(3-) <-> Prephytoene diphosphate + Diphosphate in the cytoplasm. geranylgeranyltransferase (EC 2.5.1.32), encoded by Micrococcus_luteus_1058_MLUT__.RAST.CDS.185.
- Prephytoene diphosphate <-> Phytoene + Diphosphate in the cytoplasm. geranylgeranyltransferase (EC 2.5.1.32), encoded by Micrococcus_luteus_1058_MLUT__.RAST.CDS.185.
- Prephytoene diphosphate <-> 15-cis-Phytoene + Diphosphate in the cytoplasm. geranylgeranyltransferase (EC 2.5.1.32), encoded by Micrococcus_luteus_1058_MLUT__.RAST.CDS.185.

Genes: Micrococcus_luteus_1058_MLUT__.RAST.CDS.1763, Micrococcus_luteus_1058_MLUT__.RAST.CDS.20, Micrococcus_luteus_1058_MLUT__.RAST.CDS.2027, Micrococcus_luteus_1058_MLUT__.RAST.CDS.1557, Micrococcus_luteus_1058_MLUT__.RAST.CDS.1528, Micrococcus_luteus_1058_MLUT__.RAST.CDS.185, Micrococcus_luteus_1058_MLUT__.RAST.CDS.228, Micrococcus_luteus_1058_MLUT__.RAST.CDS.2029, Micrococcus_luteus_1058_MLUT__.RAST.CDS.1631

Subsystem: Terpenoid backbone biosynthesis